Organism: Ustilago bromivora. Proteins placed by automatic annotation (unreviewed entries).

Member: glycine hydroxymethyltransferase (EC 2.1.2.1). Genes: UBRO2_00168 (A0A8H8QGD2)
  (6R)-5,10-methylene-5,6,7,8-tetrahydrofolate + glycine + H2O = (6S)-5,6,7,8-tetrahydrofolate + L-serine [RHEA:15481]
Member: formate--tetrahydrofolate ligase (EC 6.3.4.3). Genes: UBRO2_05355 (A0A8H8TVX3)
  (6S)-5,6,7,8-tetrahydrofolate + formate + ATP = (6R)-10-formyltetrahydrofolate + ADP + phosphate [RHEA:20221]
Other members. Genes: UBRO2_00093 (A0A1K0H766), UBRO2_04259 (A0A1K0HFT1)

Pathway: tetrahydrofolate interconversion (one-carbon metabolism) in Ustilago bromivora.
